Organism: Limnohabitans planktonicus II-D5. Proteins placed by automatic annotation (unreviewed entries).

Sub-pathway: xanthine from guanine
Step 1 of 1: guanine deaminase (EC 3.5.4.3). Genes: H663_016605 (A0A2T7U9X6)
  guanine + H2O + H(+) = xanthine + NH4(+) [RHEA:14665]

Pathway: guanine degradation (purine metabolism) in Limnohabitans planktonicus II-D5.
